Pentose and glucuronate interconversions - Prochlorococcus sp. MIT 0604
KEGG pathway prc00040
Organism: Prochlorococcus sp. MIT 0604 (Prokaryotes > Bacteria > Cyanobacteriota > Prochlorococcus)
Projected from a reference pathway through KEGG orthologs, so not all of it need apply to this organism.
Class: Metabolism > Carbohydrate metabolism

Reactions
* UDP-glucose <=> UDP-glucuronate. UDP-glucose + H2O + 2 NAD+ <=> UDP-glucuronate + 2 NADH + 2 H+ (R00286, EC 1.1.1.22). Catalysed by UDPglucose 6-dehydrogenase: EW14_1446.
* D-Glucose 1-phosphate => UDP-glucose. UTP + D-Glucose 1-phosphate <=> Diphosphate + UDP-glucose (R00289, EC 2.7.7.9). Catalysed by UTP---glucose-1-phosphate uridylyltransferase: EW14_0194.
* D-Ribulose 5-phosphate <=> D-Xylulose 5-phosphate (R01529, EC 5.1.3.1). Catalysed by ribulose-phosphate 3-epimerase: EW14_0856.
* D-Ribulose <=> D-Ribulose 5-phosphate. ATP + D-Ribulose <=> ADP + D-Ribulose 5-phosphate (R01526, EC 2.7.1.47). Catalysed by D-ribulokinase: EW14_0355.
